Siroheme biosynthesis in Fusarium poae

Class: Porphyrin-containing compound metabolism. Proteins placed by automatic annotation (unreviewed entries).

Sub-pathway: sirohydrochlorin from precorrin-2
Step 1 of 1: precorrin-2 dehydrogenase (EC 1.3.1.76). Genes: FPOA_06094 (A0A1B8AYK9)
  precorrin-2 + NAD(+) = sirohydrochlorin + NADH + 2 H(+) [RHEA:15613]
